# POLYMICROGYRIA, PERISYLVIAN, WITH CEREBELLAR HYPOPLASIA AND ARTHROGRYPOSIS

Organism: Mus musculus
Source: Rat Genome Database disease ontology annotations
Evidence codes: ISO sequence orthology

Genes annotated directly (1):
- Pi4ka (phosphatidylinositol 4-kinase alpha): ISO from OMIM; ISO from ClinVar PMID:25741868

Identifier: DOID:9008864
Synonyms: NEDSPLB; neurodevelopmental disorder with spasticity, hypomyelinating leukodystrophy, and brain abnormalities; perisylvian polymicrogyria, cerebellar hypoplasia, and arthrogryposis; PMGYCHA
Parent terms: is a cerebellar hypoplasia; is a complex cortical dysplasia with other brain malformations 14B; is a arthrogryposis multiplex congenita
